Glycolysis / Gluconeogenesis in Streptomyces bingchenggensis BCW 1
Subsystem of EMBL GEMs Streptomyces bingchenggensis BCW 1, a genome-scale metabolic model of Streptomyces bingchenggensis BCW 1. It holds 23 reactions and 42 genes.
The model file names no subsystems; reactions are grouped by the subsystem or pathway that their identifiers have in BiGG, VMH, KEGG or MetaCyc, so a group may be only a fragment of its pathway.

- Ethanol + NADP+ <=> Acetaldehyde + H+ + NADPH in the cytosol. Alcohol dehydrogenase (ethanol, NADP) (EC 1.1.1.1, 1.1.1.184, 1.1.1.2), encoded by WP_014179237.1 or WP_014181667.1.
- D-Glycerate 2-phosphate <=> H2O + Phosphoenolpyruvate in the cytosol. Enolase (EC 4.2.1.11), encoded by WP_014177152.1.
- ADP + H+ + Phosphoenolpyruvate => ATP + Pyruvate in the cytosol. Pyruvate kinase (EC 2.7.1.40), encoded by WP_014180021.1 or WP_014180540.1.
- L-Lactate + NAD+ <=> H+ + NADH + Pyruvate in the cytosol. L-lactate dehydrogenase (EC 1.1.1.27), encoded by WP_014177368.1.
- CoA + NAD+ + Pyruvate => Acetyl-CoA + CO2 + NADH in the cytosol. Pyruvate dehydrogenase (EC 2.3.1.12), encoded by WP_014180044.1 and WP_014180359.1 and WP_014181603.1.
- ATP + H2O + Pyruvate => AMP + 2 H+ + Phosphoenolpyruvate + Phosphate in the cytosol. Phosphoenolpyruvate synthase (EC 2.7.9.2), encoded by WP_014180657.1.
- NAD+ + Dihydrolipolprotein => H+ + NADH + Lipoylprotein in the cytosol. Glycine-cleavage complex (EC 1.8.1.4), encoded by WP_014172949.1 or (WP_014175583.1 and WP_014177206.1).
- ATP + D-Glucose => ADP + D-Glucose 6-phosphate + H+ in the cytosol. Hexokinase (D-glucose:ATP) (EC 2.7.1.2), encoded by WP_014174621.1 or WP_014175505.1 or WP_014175598.1 or WP_014180406.1 or WP_043489876.1.
- D-Glucose 6-phosphate <=> D-Fructose 6-phosphate in the cytosol. Glucose-6-phosphate isomerase (EC 5.3.1.9), encoded by WP_014172951.1 or WP_014180605.1.
- D-Fructose 6-phosphate <=> Dihydroxyacetone + Glyceraldehyde 3-phosphate in the cytosol. Fructose 6-phosphate aldolase (EC 4.1.2), no gene assigned.
- D-Fructose 1,6-bisphosphate <=> Dihydroxyacetone phosphate + Glyceraldehyde 3-phosphate in the cytosol. Fructose-bisphosphate aldolase (EC 4.1.2.13), encoded by WP_014173563.1 or WP_014178259.1 or WP_078610344.1.
- Dihydroxyacetone phosphate <=> Glyceraldehyde 3-phosphate in the cytosol. Triose-phosphate isomerase (EC 5.3.1.1), encoded by WP_014180600.1 or WP_014180601.1.
- Glyceraldehyde 3-phosphate + NAD+ + Phosphate <=> 3-Phospho-D-glyceroyl phosphate + H+ + NADH in the cytosol. Glyceraldehyde-3-phosphate dehydrogenase (EC 1.2.1.59), encoded by WP_014172642.1 or WP_014173542.1 or WP_014180599.1 or WP_014181697.1.
- 3-Phospho-D-glycerate + ATP <=> 3-Phospho-D-glyceroyl phosphate + ADP in the cytosol. Phosphoglycerate kinase (EC 2.7.2.3), encoded by WP_014180600.1.
- ATP + D-Fructose 6-phosphate => ADP + D-Fructose 1,6-bisphosphate + H+ in the cytosol. Phosphofructokinase (EC 2.7.1.11), encoded by WP_014179045.1 and WP_014181455.1.
- D-Fructose 1,6-bisphosphate + H2O => D-Fructose 6-phosphate + Phosphate in the cytosol. Fructose-bisphosphatase (EC 3.1.3.11), encoded by WP_014176612.1 or WP_014176755.1.
- GTP + Oxaloacetate => CO2 + GDP + Phosphoenolpyruvate in the cytosol. PEPCK re (EC 4.1.1.32), encoded by WP_043490353.1.
- D-Glycerate 2-phosphate <=> 3-Phospho-D-glycerate in the cytosol. Phosphoglycerate mutase (EC 5.4.2.12), encoded by WP_014177590.1 or WP_014179612.1 or WP_043487615.1 or WP_055413937.1.
- Glycogen => Branching glycogen in the cytosol. 1,4-alpha-glucan branching enzyme (glycogen -> bglycogen) (EC 2.4.1.18), encoded by WP_014176283.1.
- Branching glycogen => Glycogen in the cytosol. Glycogen debranching enzyme (bglycogen -> glycogen) (EC 2.4.1.18), encoded by WP_078610897.1.
- Glycogen + Phosphate => D-Glucose 1-phosphate in the cytosol. Glycogen phosphorylase, encoded by WP_014176283.1.
- ATP + D-Glucose 1-phosphate + H+ => ADPglucose + Diphosphate in the cytosol. Glucose-1-phosphate adenylyltransferase (EC 2.7.7.27), encoded by WP_014179057.1.
- ADPglucose => ADP + Glycogen + H+ in the cytosol. Glycogen synthase (ADPGlc) (EC 2.4.1.21), encoded by WP_014178792.1.

Genes: WP_014179237.1, WP_014181667.1, WP_014177152.1, WP_014173563.1, WP_014178259.1, WP_078610344.1, WP_014176612.1, WP_014176755.1, WP_014172642.1, WP_014173542.1, WP_014180599.1, WP_014181697.1, WP_014172949.1, WP_014175583.1, WP_014177206.1, WP_014176283.1, WP_014178792.1, WP_078610897.1, WP_014179057.1, WP_014174621.1, WP_014175505.1, WP_014175598.1, WP_014180406.1, WP_043489876.1, WP_014177368.1, WP_014180044.1, WP_014180359.1, WP_014181603.1, WP_043490353.1, WP_014179045.1, WP_014181455.1, WP_014172951.1, WP_014180605.1, WP_014180600.1, WP_014177590.1, WP_014179612.1, WP_043487615.1, WP_055413937.1, WP_014180657.1, WP_014180021.1, WP_014180540.1, WP_014180601.1